MapMan bin: Protein modification > lipidation > Cys-linked prenylation > type-I protein prenyltransferase heterodimer
Species: Panicum hallii
Database: MapMan bin assignment (PLAZA 5.0)
Identifier: 18.3.2.1
Parent bin: Protein modification > lipidation > Cys-linked prenylation
Child terms with annotated genes: Protein modification > lipidation > Cys-linked prenylation > type-I protein prenyltransferase heterodimer > subunit alpha (1); Protein modification > lipidation > Cys-linked prenylation > type-I protein prenyltransferase heterodimer > subunit beta (2)

Protein modification > lipidation > Cys-linked prenylation > type-I protein prenyltransferase heterodimer > subunit alpha (1):
Pahal.2G330000

Protein modification > lipidation > Cys-linked prenylation > type-I protein prenyltransferase heterodimer > subunit beta (2):
Pahal.5G167400 Pahal.5G474000
